Purine nucleoside salvage in Mycobacterium liflandii 128FXT

Class: Purine metabolism. Proteins placed by automatic annotation (unreviewed entries).

Member: purine-nucleoside phosphorylase (EC 2.4.2.1). Genes: deoD (MULP_01374, L7V7F7)
  a purine 2'-deoxy-D-ribonucleoside + phosphate = a purine nucleobase + 2-deoxy-alpha-D-ribose 1-phosphate [RHEA:36431]
